Organism: Mus musculus (translated from human by orthology)
Evidence: text mining, prediction, high-throughput screens or automatic expansion of pathway diagrams; not curated as such by hand

Text-mined or predicted regulation:
1. Transcription factors without a cited paper, each regulates transcription of [this gene product]: Bcl3, Brca1, Foxa1, Gtf2b, Max, Myc, Nfkb1, Six5, Smarca4, Tbp, Yy1, Zbtb33 [ENCODE-proximal]; Cebpa, Egr1, Stat1 [PAZAR, DoRothEA confidence D]; Ep300 [ENCODE-distal]; Ets1 [ENCODE-proximal, PAZAR, DoRothEA confidence D]; Fos [HOCOMOCO, PAZAR, DoRothEA confidence C]; Sp4 [ReMap, DoRothEA confidence D]

Target: Rpl23a
Identifier: P62751
Protein name: Large ribosomal subunit protein uL23